Organism: Mesobacillus zeae. Proteins placed by automatic annotation (unreviewed entries).

Sub-pathway: acetyl-CoA from acetate
Step 1 of 2: acetate kinase (EC 2.7.2.1). Genes: ackA (D1970_16590, A0A398B2Q7)
  acetate + ATP = acetyl phosphate + ADP [RHEA:11352]

Pathway: acetyl-CoA biosynthesis (metabolic intermediate biosynthesis) in Mesobacillus zeae.
